Organism: Sulfuritortus calidifontis J1A, genome GCF_003967275.1 (Betaproteobacteria); 18 of 23 orthologous groups of one pathway present.

- AroG1, 3-deoxy-D-arabino-heptulosonate 7-phosphate (DAHP) synthase (COG0722; EC 2.5.1.54): EL388_RS11185 (WP_126463493.1, 358 aa)
- AroB, 3-dehydroquinate synthetase (COG0337; EC 4.2.3.4): EL388_RS01645 (WP_126458680.1, 361 aa)
- AroQ, 3-dehydroquinate dehydratase (COG0757; EC 4.2.1.10): EL388_RS10315 (WP_126463199.1, 161 aa)
- AroE, Shikimate 5-dehydrogenase (COG0169; EC 1.1.1.25): EL388_RS10390 (WP_126463226.1, 269 aa)
- AroK, Shikimate kinase (COG0703; EC 2.7.1.71): EL388_RS11335 (WP_126463521.1, 197 aa)
- AroA, 5-enolpyruvylshikimate-3-phosphate synthase (COG0128; EC 2.5.1.19): EL388_RS05855 (WP_165919184.1, 431 aa)
- AroC, Chorismate synthase (COG0082; EC 4.2.3.5): EL388_RS07830 (WP_126461991.1, 367 aa)
- PheA, Chorismate mutase (COG1605; EC 5.4.99.5): EL388_RS05840 (WP_126460947.1, 360 aa)
- PheA2, Prephenate dehydratase (COG0077; EC 4.2.1.51): EL388_RS05840 (WP_126460947.1, 360 aa)
- TyrA, Prephenate dehydrogenase (COG0287; EC 1.3.1.12): EL388_RS05850 (WP_126460953.1, 287 aa)
- TrpE, Anthranilate/para-aminobenzoate synthases component I (COG0147): EL388_RS05960 (WP_126461018.1, 436 aa), EL388_RS09295 (WP_126462801.1, 495 aa)
- PabA, Anthranilate/para-aminobenzoate synthase component II (glutamine amidotransferase) (COG0512): EL388_RS09290 (WP_126462798.1, 190 aa)
- TrpD, Anthranilate phosphoribosyltransferase glycosyltransferase domain (COG0547; EC 2.4.2.18): EL388_RS04885 (WP_126460456.1, 370 aa), EL388_RS09285 (WP_126462795.1, 338 aa)
- TrpF, Phosphoribosylanthranilate isomerase (COG0135; EC 5.3.1.24): EL388_RS07770 (WP_126461960.1, 218 aa)
- TrpC, Indole-3-glycerol phosphate synthase (COG0134; EC 4.1.1.48): EL388_RS02045 (WP_126458866.1, 289 aa)
- TrpA, Tryptophan synthase alpha chain (COG0159; EC 4.2.1.20): EL388_RS07760 (WP_126461954.1, 266 aa)
- TrpB, Tryptophan synthase beta chain (COG0133; EC 4.2.1.20): EL388_RS07765 (WP_126461957.1, 398 aa)
- TrpB2, Predicted alternative tryptophan synthase beta-subunit (paralog of TrpB) (COG1350; EC 4.2.1.20): EL388_RS01440 (WP_126458572.1, 451 aa)
Not found in this genome: AroGA (COG2876), AroG2 (COG3200), AroD (COG0710), AroK2 (COG1685), AroH (COG4401)

Pathway or system: Aromatic amino acid biosynthesis.
